Betaine biosynthesis via choline pathway in Yoonia rosea

Class: Amine and polyamine biosynthesis. Proteins placed by automatic annotation (unreviewed entries).

Sub-pathway: betaine aldehyde from choline (cytochrome c reductase route)
Step 1 of 1: choline dehydrogenase (EC 1.1.99.1). Genes: SAMN05421665_1633 (A0A1R3WZM8)
  choline + A = betaine aldehyde + AH2 [RHEA:17433]

Not placed at a step:
Other members. Genes: betI (SAMN05421665_1635, A0A1R3X1X4)
